Beta-alanine biosynthesis in Actinidia chinensis var. chinensis

Class: Amino-acid biosynthesis. Proteins placed by automatic annotation (unreviewed entries).

Other members. Genes: CEY00_Acc18419 (A0A2R6QHF1)
